Pathway: Lysine biosynthesis - Priestia sp. MF3
KEGG pathway prie00300
Organism: Priestia sp. MF3 (Prokaryotes > Bacteria > Bacilli > Priestia)
Projected from a reference pathway through KEGG orthologs, so not all of it need apply to this organism.
Only part of this genome's gene assignments is listed here.
Class: Metabolism > Amino acid metabolism

## Lysine biosynthesis, acetyl-DAP pathway, aspartate => lysine (module M00525, partly present)
1) L-Aspartate => 4-Phospho-L-aspartate. ATP + L-Aspartate <=> ADP + 4-Phospho-L-aspartate (R00480, EC 2.7.2.4). Catalysed by aspartate kinase: dapG (ACN5XJ_20535).
2) 4-Phospho-L-aspartate => L-Aspartate 4-semialdehyde. L-Aspartate 4-semialdehyde + Orthophosphate + NADP+ <=> 4-Phospho-L-aspartate + NADPH + H+ (R02291, EC 1.2.1.11). Catalysed by aspartate-semialdehyde dehydrogenase: asd (ACN5XJ_20540).
3) L-Aspartate 4-semialdehyde => (2S,4S)-4-Hydroxy-2,3,4,5-tetrahydrodipicolinate. Reaction R10147.
4) (2S,4S)-4-Hydroxy-2,3,4,5-tetrahydrodipicolinate => 2,3,4,5-Tetrahydrodipicolinate. 2,3,4,5-Tetrahydrodipicolinate + NAD+ + H2O <=> (2S,4S)-4-Hydroxy-2,3,4,5-tetrahydrodipicolinate + NADH + H+ (R04198, EC 1.17.1.8). Catalysed by 4-hydroxy-tetrahydrodipicolinate reductase: dapB (ACN5XJ_07045). Alternatively: 2,3,4,5-Tetrahydrodipicolinate + NADP+ + H2O <=> (2S,4S)-4-Hydroxy-2,3,4,5-tetrahydrodipicolinate + NADPH + H+ (R04199, EC 1.17.1.8). Catalysed by 4-hydroxy-tetrahydrodipicolinate reductase: dapB.
5) 2,3,4,5-Tetrahydrodipicolinate => N-Acetyl-L-2-amino-6-oxopimelate. 2,3,4,5-Tetrahydrodipicolinate + Acetyl-CoA + H2O <=> N-Acetyl-L-2-amino-6-oxopimelate + CoA (R04364, EC 2.3.1.89). Catalysed by tetrahydrodipicolinate N-acetyltransferase: dapD (ACN5XJ_06770).
6) N-Acetyl-L-2-amino-6-oxopimelate => N6-Acetyl-LL-2,6-diaminoheptanedioate. Reaction R04467.
7) N6-Acetyl-LL-2,6-diaminoheptanedioate <=> LL-2,6-Diaminoheptanedioate. Reaction R02733.
8) LL-2,6-Diaminoheptanedioate <=> meso-2,6-Diaminoheptanedioate (R02735, EC 5.1.1.7). Catalysed by diaminopimelate epimerase: dapF (ACN5XJ_24720).
9) meso-2,6-Diaminoheptanedioate => L-Lysine. Reaction R00451.

## Further reactions
N-Succinyl-LL-2,6-diaminoheptanedioate => LL-2,6-Diaminoheptanedioate. N-Succinyl-LL-2,6-diaminoheptanedioate + H2O <=> Succinate + LL-2,6-Diaminoheptanedioate (R02734, EC 3.5.1.18). Catalysed by succinyl-diaminopimelate desuccinylase: pepV (ACN5XJ_24080).
